Organism: Micromonospora inositola. Proteins placed by automatic annotation (unreviewed entries).

Sub-pathway: dUMP from dCTP
Step 1 of 1: dCTP deaminase (dUMP-forming) (EC 3.5.4.30). Genes: dcd (GA0070613_1788, A0A1C5HT96)
  dCTP + 2 H2O = dUMP + NH4(+) + diphosphate [RHEA:19205]

Sub-pathway: dUMP from dCTP (dUTP route)
Step 2 of 2: dUTP diphosphatase (EC 3.6.1.23). Genes: dut (GA0070613_0150, A0A1C5GN52)
  dUTP + H2O = dUMP + diphosphate + H(+) [RHEA:10248]

Pathway: dUMP biosynthesis (pyrimidine metabolism) in Micromonospora inositola.
